A KEGG organism pathway
Organism: Eggerthella guodeyinii (Prokaryotes > Bacteria > Actinomycetota > Eggerthella)
Genes are placed on KEGG's reference pathway by orthology. The organism may not use every step.

[Reactions]
2-Hydroxymuconate <=> gamma-Oxalocrotonate (R03966, EC 5.3.2.6). Catalysed by 4-oxalocrotonate tautomerase: GS424_014455.
2-Carboxy-2,5-dihydro-5-oxofuran-2-acetate <=> 2-Oxo-2,3-dihydrofuran-5-acetate. 2-Carboxy-2,5-dihydro-5-oxofuran-2-acetate <=> 2-Oxo-2,3-dihydrofuran-5-acetate + CO2 (R03470, EC 4.1.1.44). Catalysed by 4-carboxymuconolactone decarboxylase: GS424_000920.
2,6-Dihydroxybenzoate => Resorcinol. 2,6-Dihydroxybenzoate <=> Resorcinol + CO2 (R11353, EC 4.1.1.103). Catalysed by gamma-resorcylate decarboxylase: GS424_016950.

The pathway described above: Benzoate degradation - Eggerthella guodeyinii
KEGG pathway egd00362
Class: Metabolism > Xenobiotics biodegradation and metabolism
